Organism: Spirosoma linguale DSM 74, genome GCA_000024525.1 (Bacteroidota); 8 of 12 orthologous groups of one pathway present.

- ribA, GTP cyclohydrolase II (COG0807; EC 3.5.4.25): Slin_6384 (ADB42342.1, 432 aa)
- ArfB, 2-amino-5-formylamino-6-ribosylaminopyrimidin-4-one 5'-monophosphate deformylase (COG1402; EC 3.5.1.102): Slin_0614 (ADB36678.1, 264 aa)
- RibD1, Diaminohydroxyphosphoribosylaminopyrimidine deaminase (COG0117; EC 3.5.4.26): Slin_2937 (ADB38949.1, 352 aa)
- RibD2, 5-amino-6-(5-phosphoribosylamino)uracil reductase (COG1985; EC 1.1.1.193): Slin_2937 (ADB38949.1, 352 aa)
- RibB, 3,4-dihydroxy-2-butanone 4-phosphate synthase (COG0108; EC 4.1.99.12): Slin_6384 (ADB42342.1, 432 aa)
- RibE, 6,7-dimethyl-8-ribityllumazine synthase (COG0054; EC 2.5.1.78): Slin_5633 (ADB41598.1, 166 aa)
- RibC, Riboflavin synthase (COG0307; EC 2.5.1.9): Slin_0293 (ADB36357.1, 200 aa)
- RibF1, FAD synthase (COG0196; EC 2.7.7.2): Slin_0790 (ADB36853.1, 309 aa)
Not found in this genome: gch3 (COG2429), RibCA (COG1731), RifK (COG1339), RibL (COG0615)

Pathway or system: Riboflavin/FAD biosynthesis.
